RNA degradation - Endozoicomonas montiporae
KEGG pathway emp03018
Organism: Endozoicomonas montiporae (Prokaryotes > Bacteria > other Gammaproteobacteria > Endozoicomonas)
Projected from a reference pathway through KEGG orthologs, so not all of it need apply to this organism.
Class: Genetic Information Processing > Folding, sorting and degradation

Genes:
pfkA2 (EZMO1_3623): 6-phosphofructokinase 1 [K00850; EC 2.7.1.11]
ppk (EZMO1_4745): polyphosphate kinase [K00937; EC 2.7.4.1]
pnp (EZMO1_4266): polyribonucleotide nucleotidyltransferase [K00962; EC 2.7.7.8]
pcnB (EZMO1_4671): poly(A) polymerase [K00970; EC 2.7.7.19]
eno1 (EZMO1_2046): enolase 1/2/3 [K01689; EC 4.2.1.11]
eno2 (EZMO1_3491): enolase 1/2/3 [K01689; EC 4.2.1.11]
rho (EZMO1_0119): transcription termination factor Rho [K03628]
recQ2 (EZMO1_3336): ATP-dependent DNA helicase RecQ [K03654; EC 5.6.2.4]
hfq (EZMO1_0497): host factor-I protein [K03666]
rhlB (EZMO1_4067): ATP-dependent RNA helicase RhlB [K03732; EC 5.6.2.7]
dnaK (EZMO1_4296): molecular chaperone DnaK [K04043]
groEL (EZMO1_1005): chaperonin GroEL [K04077; EC 5.6.1.7]
deaD (EZMO1_4146): ATP-dependent RNA helicase DeaD [K05592; EC 5.6.2.7]
rne (EZMO1_2989): ribonuclease E [K08300; EC 3.1.26.12]
nudH (EZMO1_4753): putative (di)nucleoside polyphosphate hydrolase [K08311; EC 3.6.1.-]
rhlE (EZMO1_0585): ATP-dependent RNA helicase RhlE [K11927; EC 5.6.2.7]
rnr (EZMO1_0505): ribonuclease R [K12573; EC 3.1.13.1]
